# Achn065561 targets (part 3 of 3)

Organism: Actinidia chinensis
Source: PlantRegMap
Method: promoter scan with the factor's binding motif, no further support

Genes with the motif in their promoter, continued:
Achn325711, Achn027891, Achn024301, Achn235741, Achn137841, Achn065911, Achn140601, Achn004041, Achn065071, Achn181361, Achn139551, Achn082531, Achn221821, Achn053181, Achn101191, Achn063761, Achn292081, Achn057171, Achn088921, Achn214301, Achn210231, Achn080441, Achn336261, Achn035391, Achn377131,
Achn005111, Achn109571, Achn185581, Achn195341, Achn006541, Achn211091, Achn363701, Achn250901, Achn372701, Achn124721, Achn188971, Achn020671, Achn115431, Achn009581, Achn255591, Achn196421, Achn319751, Achn012861, Achn144031, Achn383551, Achn330721, Achn350731, Achn078971, Achn115781, Achn216061,
Achn301121, Achn320831, Achn057251, Achn368081, Achn300231, Achn231581, Achn091271, Achn245141, Achn065081, Achn132541, Achn023801, Achn172071, Achn000181, Achn256011, Achn191611, Achn029491, Achn088661, Achn351521, Achn042421, Achn247891, Achn141921, Achn279671, Achn047311, Achn209911, Achn070831,
Achn074261, Achn260611, Achn148251, Achn250851, Achn066721, Achn077401, Achn388971, Achn210341, Achn076031, Achn341571, Achn339741, Achn160771, Achn076661, Achn000881, Achn121161, Achn078711, Achn188001, Achn107601, Achn010071, Achn023541, Achn296701, Achn321261, Achn204271, Achn068651, Achn125181,
Achn143601, Achn281271, Achn259551, Achn250881, Achn225631, Achn277261, Achn137421, Achn324751, Achn183841, Achn201911, Achn235491, Achn111841, Achn018481, Achn178441, Achn135501, Achn251871, Achn369631, Achn021611, Achn164701, Achn025531, Achn180141, Achn217531, Achn025701, Achn391141, Achn071061,
Achn092301, Achn188731, Achn163991, Achn118061, Achn042511, Achn037561, Achn370221, Achn353411, Achn026721, Achn071301, Achn211611, Achn005961, Achn273021, Achn012771, Achn176131, Achn113841, Achn285171, Achn182241, Achn048241, Achn209541, Achn037841, Achn242091, Achn356191, Achn131991, Achn298421,
Achn194771, Achn214111, Achn072751, Achn171611, Achn282941, Achn191461, Achn297931, Achn339711, Achn233891, Achn141001, Achn173881, Achn053121, Achn148111, Achn162581, Achn226521, Achn285641, Achn211891, Achn373991, Achn159911, Achn118011, Achn123051, Achn264601, Achn055051, Achn225441, Achn134891,
Achn323101, Achn241801, Achn368771, Achn043191, Achn214041, Achn284851, Achn014851, Achn379901, Achn361051, Achn225391, Achn006601, Achn249791, Achn156801, Achn170471, Achn261041, Achn056621, Achn027441, Achn246081, Achn290521, Achn157171, Achn303191, Achn015811, Achn295961, Achn299221, Achn082751,
Achn218041, Achn167911, Achn150021, Achn323341, Achn318101, Achn283321, Achn177351, Achn384971, Achn252431, Achn153721, Achn086571, Achn087541, Achn210001, Achn198001, Achn098911, Achn140671, Achn345751, Achn062301, Achn188691, Achn321861, Achn013291, Achn116671, Achn329001, Achn299101, Achn176891,
Achn111631, Achn272981, Achn363581, Achn092071, Achn036781, Achn093881, Achn148721, Achn383331, Achn309551, Achn292581, Achn106251, Achn215131, Achn118091, Achn172571, Achn124961, Achn189961, Achn129331, Achn268781, Achn182151, Achn162181, Achn009191, Achn074611, Achn051641, Achn181111, Achn073751,
Achn078451, Achn026231, Achn054201, Achn256851, Achn279661, Achn338881, Achn138491, Achn055531, Achn183381, Achn198791, Achn279991, Achn322491, Achn040521, Achn024991, Achn132311, Achn093201, Achn362581, Achn329501, Achn093251, Achn166281, Achn376351, Achn292101, Achn031601, Achn200451, Achn283471,
Achn128951, Achn143981, Achn173461, Achn229341, Achn181721, Achn196071, Achn067571, Achn159071, Achn010281, Achn378851, Achn139361, Achn295231, Achn362771, Achn213351, Achn074921, Achn186581, Achn362011, Achn314161, Achn051851, Achn302701, Achn214771, Achn216621, Achn336571, Achn044451, Achn256331,
Achn332041, Achn085541, Achn281781, Achn253101, Achn200641, Achn314361, Achn061591, Achn005171, Achn336601, Achn377701, Achn346171, Achn263761, Achn235461, Achn056251, Achn173231, Achn336711, Achn379491, Achn289561, Achn041291, Achn305111, Achn159011, Achn137391, Achn077991, Achn094231, Achn353751,
Achn161051, Achn249351, Achn387301, Achn161361, Achn320891, Achn155171, Achn322181, Achn354831, Achn330761, Achn072761, Achn259601, Achn249711, Achn285871, Achn010731, Achn255911, Achn337171, Achn119941, Achn131841, Achn275261, Achn235951, Achn223831, Achn343131, Achn339551, Achn150811, Achn131581,
Achn053701, Achn175591, Achn064431, Achn212921, Achn146571, Achn329241, Achn245221, Achn370791, Achn035491, Achn386511, Achn221731, Achn008341, Achn080141, Achn131571, Achn010531, Achn195491, Achn314511, Achn388071, Achn379951, Achn186851, Achn175581, Achn306271, Achn158431, Achn333041, Achn124041,
Achn315101, Achn181681, Achn049561, Achn290391, Achn055951, Achn388341, Achn268371, Achn032131, Achn015611, Achn065131, Achn239481, Achn354551, Achn376681, Achn202621, Achn209821, Achn258291, Achn111321, Achn045921, Achn189231, Achn023121, Achn341751, Achn249321, Achn225681, Achn301171, Achn059361,
Achn262791, Achn143651, Achn187681, Achn350201, Achn359101, Achn179941, Achn089541, Achn171181, Achn288501, Achn355561, Achn047511, Achn035111, Achn063471, Achn064781, Achn178251, Achn261091, Achn124311, Achn075251, Achn195381, Achn349711, Achn195521, Achn144611, Achn365601, Achn107431, Achn390351,
Achn375721, Achn091701, Achn098161, Achn179621, Achn105871, Achn174051, Achn366601, Achn326371, Achn038021, Achn070801, Achn211201, Achn033851, Achn344561, Achn163951, Achn119051, Achn024671, Achn327741, Achn148381, Achn252001, Achn373941, Achn090081, Achn003641, Achn332291, Achn312121, Achn356981,
Achn348151, Achn067351, Achn329301, Achn007541, Achn239921, Achn267831, Achn133301, Achn371291, Achn113191, Achn324631, Achn029841, Achn248261, Achn283221, Achn298611, Achn348231, Achn288681, Achn305021, Achn073821, Achn245331, Achn078671, Achn181641, Achn226551, Achn308231, Achn311081, Achn128481,
Achn365631, Achn043221, Achn265291, Achn320401, Achn248091, Achn377231, Achn206161, Achn045971, Achn329531, Achn330131, Achn231801, Achn387151, Achn140041, Achn369781, Achn214001, Achn322351, Achn288491, Achn242741, Achn073761, Achn269791, Achn371191, Achn262831, Achn226791, Achn320691, Achn014591,
Achn041511, Achn322631, Achn177061, Achn153951, Achn087441, Achn115401, Achn201461, Achn147751, Achn220681, Achn089321, Achn370271, Achn313141, Achn180301, Achn028901, Achn240561, Achn058421, Achn046731, Achn110751, Achn070751, Achn383301, Achn147711, Achn134421, Achn006271, Achn251851, Achn118201,
Achn268441, Achn095071, Achn124661, Achn269621, Achn034761, Achn270891, Achn342021, Achn082351, Achn160741, Achn319181, Achn205771, Achn234101, Achn367211, Achn057831, Achn313201, Achn373781, Achn090101, Achn130971, Achn095691, Achn272461, Achn384021, Achn198951, Achn042741, Achn117081, Achn362111,
Achn268051, Achn389281, Achn313061, Achn266631, Achn265071, Achn055561, Achn225381, Achn303481, Achn082391, Achn095371, Achn007431, Achn225291, Achn112751, Achn245771, Achn352131, Achn188281, Achn203501, Achn061641, Achn376321, Achn180121, Achn089901, Achn092851, Achn244621, Achn269061, Achn073541,
Achn344231, Achn281461, Achn180151, Achn374271, Achn002401, Achn161961, Achn215611, Achn211181, Achn274471, Achn196251, Achn139681, Achn354851, Achn148261, Achn110861, Achn054851, Achn383131, Achn356701, Achn139591, Achn267971, Achn310901, Achn033781, Achn390191, Achn029131, Achn151811, Achn140951,
Achn271481, Achn182751, Achn333481, Achn224481, Achn133351, Achn178041, Achn372291, Achn145771, Achn044821, Achn185731, Achn309431, Achn251881, Achn358561, Achn290261, Achn052211, Achn068501, Achn146541, Achn365781, Achn212681, Achn389711, Achn197221, Achn311051, Achn230931, Achn280371, Achn366101,
Achn381311, Achn266311, Achn114301, Achn284521, Achn235301, Achn245081, Achn037651, Achn235231, Achn370341, Achn215841, Achn065391, Achn038321, Achn077031, Achn389701, Achn299211, Achn255671, Achn003851, Achn141901, Achn107311, Achn151601, Achn243021, Achn080381, Achn273441, Achn028121, Achn100891,
Achn067541, Achn236941, Achn188671, Achn289251, Achn383151, Achn092031, Achn297261, Achn360661, Achn075841, Achn309721, Achn353561, Achn348721, Achn014981, Achn238501, Achn315511, Achn138441, Achn068791, Achn192951, Achn376991, Achn058441, Achn146431, Achn293921, Achn382881, Achn230131, Achn185441,
Achn082461, Achn335991, Achn356011, Achn376041, Achn016391, Achn073711, Achn194411, Achn336341, Achn329281, Achn332061, Achn208851, Achn212741, Achn269211, Achn277431, Achn076451, Achn037751, Achn369681, Achn215971, Achn167361, Achn330221, Achn107031, Achn227831, Achn216421, Achn006901, Achn227381,
Achn373961, Achn088161, Achn133821, Achn213111, Achn099001, Achn015051, Achn348431, Achn089561, Achn173001, Achn105861, Achn304311, Achn117771, Achn094191, Achn162931, Achn080221, Achn247901, Achn318601, Achn105071, Achn223801, Achn298271, Achn261331, Achn284291, Achn087001, Achn212991, Achn188181,
Achn332401, Achn379381, Achn145071, Achn107081, Achn245821, Achn262421, Achn036731, Achn255401, Achn338641, Achn116471, Achn082731, Achn095421, Achn006801, Achn288591, Achn054031, Achn283401, Achn098091, Achn076211, Achn380621, Achn095591, Achn140631, Achn050561, Achn108111, Achn051561, Achn381381,
Achn324181, Achn270701, Achn165511, Achn283481, Achn268921, Achn278961, Achn357071, Achn082381, Achn200591, Achn060801, Achn315791, Achn327601, Achn015751, Achn098761, Achn187331, Achn290331, Achn017311, Achn015341, Achn387731, Achn329581, Achn303711, Achn309001, Achn096151, Achn035191, Achn085091,
Achn221991, Achn135221, Achn374671, Achn292311, Achn024651, Achn270401, Achn204631, Achn057771, Achn190731, Achn109161, Achn039161, Achn218831, Achn033611, Achn191121, Achn102681, Achn193941, Achn252111, Achn005971, Achn231101, Achn168751, Achn045691, Achn112551, Achn158461, Achn012051, Achn178231,
Achn140521, Achn128191, Achn034841, Achn241711, Achn208391, Achn144001, Achn362571, Achn234861, Achn187091, Achn267571, Achn375411, Achn343181, Achn204281, Achn106951, Achn204901, Achn148411, Achn037901, Achn055441, Achn166531, Achn169151, Achn157061, Achn213751, Achn158991, Achn136121, Achn267841,
Achn205451, Achn250581, Achn122891, Achn336271, Achn095031, Achn066801, Achn071691, Achn216801, Achn197891, Achn295191, Achn122051, Achn303831, Achn024741, Achn006391, Achn253591, Achn383501, Achn300711, Achn058791, Achn023681, Achn092621, Achn156551, Achn336391, Achn191251, Achn103011, Achn156821,
Achn021321, Achn377771, Achn306251, Achn066211, Achn205411, Achn211311, Achn126121, Achn352211, Achn233871, Achn383031, Achn274991, Achn070441, Achn001901, Achn142601, Achn012331, Achn179021, Achn236351, Achn182951, Achn337721, Achn297081, Achn324551, Achn245301, Achn014361, Achn158901, Achn032911,
Achn078731, Achn181671, Achn021931, Achn070281, Achn201941, Achn203081, Achn141361, Achn042261, Achn086351, Achn173091, Achn036451, Achn008971, Achn112671, Achn333221, Achn272061, Achn102381, Achn364721, Achn020871, Achn159061, Achn287571, Achn102201, Achn337581, Achn006571, Achn238941, Achn312001,
Achn274881, Achn169201, Achn299241, Achn000011, Achn084621, Achn279681, Achn336921, Achn075201, Achn267241, Achn067381, Achn205801, Achn375951, Achn023441, Achn102081, Achn049321, Achn153041, Achn377661, Achn314331, Achn349821, Achn066831, Achn152701, Achn078341, Achn039921, Achn241041, Achn252831,
Achn075921, Achn251011, Achn234411, Achn216541, Achn304361, Achn041311, Achn272831, Achn383731, Achn110841, Achn287331, Achn224081, Achn214221, Achn231481, Achn093851, Achn319411, Achn055511, Achn206121, Achn262251, Achn063081, Achn046281, Achn315521, Achn312311, Achn050601, Achn343031, Achn156901,
Achn092741, Achn029471, Achn380531, Achn213291, Achn198741, Achn068121, Achn367931, Achn287461, Achn108341, Achn210091, Achn165251, Achn206131, Achn313861, Achn237521, Achn156241, Achn284341, Achn329971, Achn370001, Achn173191, Achn011651, Achn024161, Achn061521, Achn320321, Achn075741, Achn005731,
Achn361531, Achn189321, Achn142251, Achn380581, Achn002481, Achn119931, Achn096541, Achn211731, Achn003321, Achn215081, Achn078411, Achn290081, Achn233001, Achn367711, Achn251451, Achn032251, Achn067281, Achn152411, Achn346891, Achn007111, Achn130401, Achn055161, Achn070331, Achn377581, Achn205181,
Achn130381, Achn341371, Achn207811, Achn276981, Achn333421, Achn164531, Achn219031, Achn161071, Achn246841, Achn006721, Achn350411, Achn073231, Achn255981, Achn304471, Achn190521, Achn347161, Achn276441, Achn084181, Achn149031, Achn377601, Achn256241, Achn289471, Achn247141, Achn225951, Achn101651,
Achn139111, Achn231541, Achn364201, Achn113781, Achn112481, Achn193651, Achn362721, Achn173411, Achn034691, Achn364981, Achn182121, Achn119511, Achn229691, Achn178721, Achn080571, Achn265101, Achn171681, Achn333311, Achn386541, Achn150651, Achn062151, Achn247211, Achn122991, Achn221141, Achn231161,
Achn344171, Achn127581, Achn254591, Achn019511, Achn239901, Achn171171, Achn294371, Achn203851, Achn075951, Achn187221, Achn013451, Achn269321, Achn001071, Achn017391, Achn271051, Achn289131, Achn051831, Achn250161, Achn187141, Achn049381, Achn267901, Achn328791, Achn066101, Achn227611, Achn262321,
Achn082021, Achn185871, Achn256421, Achn120911, Achn141331, Achn144901, Achn279831, Achn230451, Achn022971, Achn344581, Achn266431, Achn146301, Achn207031, Achn101761, Achn344101, Achn217901, Achn376091, Achn047971, Achn344771, Achn337901, Achn303541, Achn308021, Achn311291, Achn324641, Achn171831,
Achn224701, Achn272241, Achn071071, Achn311891, Achn045861, Achn177931, Achn123031, Achn147401, Achn004131, Achn234651, Achn369611, Achn216521, Achn042541, Achn175861, Achn012241, Achn198621, Achn138861, Achn145171, Achn128331, Achn270081, Achn307631, Achn308791, Achn349551, Achn007091, Achn018261,
Achn367111, Achn122221, Achn105541, Achn360331, Achn226431, Achn339801, Achn273771, Achn255361, Achn024731, Achn379401, Achn182871, Achn257841, Achn173481, Achn383921, Achn221161, Achn130121, Achn285631, Achn023371, Achn284101, Achn100631, Achn077191, Achn137641, Achn051931, Achn078011, Achn063881,
Achn112011, Achn348081, Achn369851, Achn128631, Achn308101, Achn076171, Achn007041, Achn046671, Achn009181, Achn119611, Achn271681, Achn049661, Achn251651, Achn009131, Achn268361, Achn234371, Achn003611, Achn138911, Achn288791, Achn244421, Achn120691, Achn271581, Achn101161, Achn277181, Achn157431,
Achn221401, Achn356431, Achn215051, Achn350631, Achn344201, Achn011041, Achn344181, Achn125731, Achn300961, Achn198891, Achn382291, Achn064421, Achn208801, Achn178941, Achn042231, Achn230361, Achn284721, Achn070061, Achn208241, Achn119181, Achn077421, Achn083771, Achn162911, Achn284671, Achn383051,
Achn128361, Achn250971, Achn348871, Achn290091, Achn137481, Achn376471, Achn182311, Achn284361, Achn302081, Achn120651, Achn022931, Achn023701, Achn047931, Achn193411, Achn105431, Achn083071, Achn317351, Achn232881, Achn255581, Achn119251, Achn215041, Achn256691, Achn219281, Achn137461, Achn239031,
Achn147741, Achn032321, Achn025661, Achn343111, Achn167011, Achn068481, Achn014701, Achn388131, Achn343701, Achn007421, Achn287101, Achn309771, Achn196931, Achn130431, Achn333261, Achn077481, Achn371661, Achn367661, Achn331941, Achn114291, Achn111041, Achn317481, Achn213011, Achn123971, Achn114361,
Achn362961, Achn044831, Achn383941, Achn277741, Achn232681, Achn291301, Achn069741, Achn174511, Achn241511, Achn373591, Achn348941, Achn295981, Achn076461, Achn371891, Achn218651, Achn168281, Achn120001, Achn152541, Achn199801, Achn070961, Achn026271, Achn249771, Achn054811, Achn014741, Achn209451,
Achn016451, Achn366661, Achn352441, Achn201341, Achn121681, Achn247131, Achn183921, Achn158271, Achn298621, Achn322301, Achn227031, Achn111341, Achn283241, Achn059861, Achn156061, Achn031251, Achn183611, Achn047291, Achn064991, Achn259151, Achn326251, Achn053931, Achn120041, Achn118641, Achn083381,
Achn136101, Achn148771, Achn158581, Achn281511, Achn284871, Achn044721, Achn389671, Achn264181, Achn284641, Achn066311, Achn164271, Achn368131, Achn384031, Achn060461, Achn337861, Achn383491, Achn277531, Achn055451, Achn166171, Achn028931, Achn137581, Achn157991, Achn250271, Achn348691, Achn359531,
Achn280001, Achn141171, Achn214381, Achn138471, Achn069901, Achn232321, Achn052081, Achn317161, Achn250601, Achn279591, Achn068371, Achn081721, Achn316871, Achn024771, Achn228091, Achn302161, Achn259721, Achn208461, Achn055231, Achn116381, Achn323221, Achn172001, Achn091781, Achn178311, Achn164051,
Achn292911, Achn148351, Achn339401, Achn185921, Achn292221, Achn043371, Achn251291, Achn027551, Achn251231, Achn381301, Achn096011, Achn153051, Achn174961, Achn277161, Achn077321, Achn111351, Achn221631, Achn280171, Achn390831, Achn204481, Achn281261, Achn286061, Achn140361, Achn140081, Achn202941,
Achn021251, Achn311491, Achn073081, Achn161011, Achn124861, Achn194601, Achn057911, Achn199411, Achn146081, Achn350991, Achn010001, Achn308451, Achn339831, Achn253941, Achn259841, Achn165131, Achn011831, Achn263131, Achn004341, Achn007611, Achn298761, Achn330141, Achn028061, Achn353961, Achn018731,
Achn198161, Achn289041, Achn270771, Achn130151, Achn025321, Achn162251, Achn105981, Achn149791, Achn299611, Achn350111, Achn109941, Achn351931, Achn021221, Achn215691, Achn197011, Achn389981, Achn331211, Achn282211, Achn309961, Achn138451, Achn109801, Achn072091, Achn318781, Achn083751, Achn077211,
Achn184711, Achn310321, Achn195631, Achn107581, Achn144281, Achn247371, Achn042871, Achn106891, Achn207861, Achn229611, Achn060091, Achn330681, Achn199001, Achn120531, Achn373511, Achn212841, Achn289861, Achn143291, Achn089191, Achn162411, Achn126631, Achn119201, Achn224921, Achn114931, Achn205091,
Achn203771, Achn302871, Achn200251, Achn301061, Achn051051, Achn116111, Achn252301, Achn036331, Achn180411, Achn285801, Achn229491, Achn288331, Achn038871, Achn124641, Achn175471, Achn342321, Achn284791, Achn110781, Achn299281, Achn241151, Achn187131, Achn152131, Achn031531, Achn346111, Achn214801,
Achn229151, Achn370431, Achn027101, Achn114191, Achn330331, Achn047791, Achn029821, Achn032661, Achn134351, Achn272941, Achn184531, Achn363971, Achn150541, Achn313391, Achn383361, Achn204891, Achn312071, Achn215631, Achn313171, Achn071181, Achn135631, Achn299901, Achn087581, Achn380001, Achn355741,
Achn373831, Achn247071, Achn177151, Achn269261, Achn240551, Achn193051, Achn354691, Achn199711, Achn385151, Achn299621, Achn294161, Achn204771, Achn155001, Achn137881, Achn330601, Achn329411, Achn175571, Achn365511, Achn376921, Achn283701, Achn384921, Achn083221, Achn168941, Achn109071, Achn117991,
Achn033491, Achn294671, Achn087201, Achn151791, Achn305831, Achn002721, Achn310221, Achn204431, Achn299681, Achn039881, Achn370101, Achn182411, Achn066141, Achn030741, Achn331591, Achn054701, Achn075311, Achn337481, Achn021191, Achn344871, Achn281991, Achn144641, Achn120541, Achn144421, Achn061281,
Achn266261, Achn029111, Achn163681, Achn028881, Achn076891, Achn131131, Achn047301, Achn292361, Achn048121, Achn167081, Achn103631, Achn376161, Achn355441, Achn050871, Achn216141, Achn338491, Achn131601, Achn315191, Achn259481, Achn373001, Achn028131, Achn116931, Achn062161, Achn333031, Achn256741,
Achn337601, Achn094671, Achn214941, Achn003871, Achn378201, Achn348621, Achn083781, Achn220301, Achn224021, Achn277021, Achn030281, Achn059731, Achn073041, Achn360491, Achn265911, Achn354911, Achn366121, Achn021391, Achn292991, Achn386911, Achn002641, Achn224211, Achn170901, Achn082031, Achn166101,
Achn289451, Achn158221, Achn261861, Achn297781, Achn242471, Achn047671, Achn003791, Achn337471, Achn102711, Achn267711, Achn310031, Achn210541, Achn218911, Achn187981, Achn127931, Achn011331, Achn067501, Achn347971, Achn119141, Achn263501, Achn086941, Achn231691, Achn116091, Achn125161, Achn067711,
Achn064481, Achn283341, Achn013071, Achn055691, Achn110071, Achn232551, Achn311381, Achn260651, Achn189821, Achn334041, Achn344361, Achn036691, Achn382061, Achn207941, Achn190301, Achn039481, Achn204171, Achn063421, Achn172841, Achn119161, Achn110131, Achn117781, Achn196181, Achn275361, Achn286681,
Achn338781, Achn373621, Achn091671, Achn040591, Achn355281, Achn018181, Achn316641, Achn241541, Achn352251, Achn248331, Achn352311, Achn071311, Achn303601, Achn288851, Achn385931, Achn108721, Achn012761, Achn331561, Achn078631, Achn358091, Achn381151, Achn215431, Achn089351, Achn369421, Achn119741,
Achn191691, Achn040761, Achn013791, Achn280891, Achn375501, Achn025101, Achn123121, Achn156441, Achn060941, Achn042521, Achn278771, Achn344511, Achn355311, Achn248561, Achn340711, Achn362401, Achn283961, Achn227841, Achn305941, Achn367541, Achn319291, Achn074541, Achn365771, Achn004111, Achn064671,
Achn114591, Achn046411, Achn359361, Achn200711, Achn288711, Achn001481, Achn362851, Achn134701, Achn232621, Achn316371, Achn378611, Achn176471, Achn149491, Achn149701, Achn329621, Achn196731, Achn306221, Achn276741, Achn366701, Achn099991, Achn181801, Achn366351, Achn125531, Achn335111, Achn217671,
Achn075871, Achn389101, Achn382141, Achn296451, Achn363431, Achn042451, Achn245461, Achn033191, Achn040641, Achn049511, Achn312151, Achn175761, Achn364131, Achn045761, Achn362901, Achn123301, Achn287511, Achn383061, Achn005811, Achn331451, Achn162671, Achn170381, Achn174351, Achn048291, Achn117131,
Achn375341, Achn362201, Achn082681, Achn081371, Achn265411, Achn344371, Achn068841, Achn299431, Achn152041, Achn105301, Achn294521, Achn193311, Achn027921, Achn245041, Achn247241, Achn064221, Achn377151, Achn053481, Achn373661, Achn064921, Achn220861, Achn148311, Achn210941, Achn176281, Achn117831,
Achn216291, Achn019551, Achn387971, Achn015991, Achn236731, Achn362941, Achn381041, Achn334511, Achn320641, Achn003011, Achn036501, Achn331901, Achn268891, Achn042771, Achn055221, Achn229041, Achn376181, Achn065851, Achn373601, Achn384871, Achn373491, Achn280291, Achn173961, Achn358521, Achn224101,
Achn121851, Achn317521, Achn298381, Achn041811, Achn379861, Achn226911, Achn099431, Achn198841, Achn148471, Achn370261, Achn191881, Achn017711, Achn008501, Achn023951, Achn042671, Achn294731, Achn111031, Achn160751, Achn136871, Achn352231, Achn039321, Achn310851, Achn175171, Achn077371, Achn116221,
Achn381711, Achn251391, Achn224581, Achn329351, Achn224571, Achn332941, Achn198101, Achn313681, Achn149321, Achn063821, Achn095621, Achn347291, Achn387721, Achn004851, Achn259661, Achn238341, Achn347581, Achn346051, Achn179401, Achn093951, Achn110851, Achn214761, Achn135341, Achn218281, Achn101451,
Achn169121, Achn063641, Achn091261, Achn173561, Achn279211, Achn222691, Achn340661, Achn173571, Achn284251, Achn282871, Achn252161, Achn208831, Achn029801, Achn173991, Achn306761, Achn369491, Achn310571, Achn335611, Achn356581, Achn248441, Achn144691, Achn124271, Achn374801, Achn010401, Achn268541,
Achn029161, Achn164671, Achn206261, Achn302641, Achn005681, Achn368561, Achn178801, Achn339731, Achn275661, Achn188441, Achn087431, Achn270211, Achn127061, Achn279381, Achn381961, Achn022751, Achn204691, Achn368871, Achn264381, Achn162751, Achn158351, Achn379641, Achn261271, Achn149641, Achn325341,
Achn033281, Achn190391, Achn080891, Achn157531, Achn379271, Achn338611, Achn145741, Achn318671, Achn282321, Achn258731, Achn168701, Achn172441, Achn164351, Achn134481, Achn144021, Achn317781, Achn204651, Achn029281, Achn262021, Achn060191, Achn287041, Achn268001, Achn299801, Achn246571, Achn346121,
Achn001791, Achn188421, Achn112061, Achn307141, Achn032261, Achn320711, Achn257271, Achn258081, Achn212471, Achn207111, Achn329251, Achn150531, Achn217751, Achn179191, Achn096731, Achn379591, Achn025031, Achn072101, Achn378731, Achn351171, Achn214101, Achn218501, Achn211031, Achn185971, Achn383781,
Achn304871, Achn342831, Achn199121, Achn249241, Achn325591, Achn091181, Achn174531, Achn011981, Achn317241, Achn030391, Achn330231, Achn239741, Achn317321, Achn290321, Achn087411, Achn016501, Achn305651, Achn280631, Achn374281, Achn075731, Achn096221, Achn049471, Achn374261, Achn248871, Achn302441,
Achn194821, Achn046441, Achn363001, Achn232871, Achn204471, Achn017881, Achn310951, Achn342981, Achn128971, Achn115671, Achn201061, Achn213151, Achn125881, Achn353551, Achn177781, Achn387941, Achn179871, Achn266041, Achn289261, Achn116181, Achn023851, Achn252451, Achn067001, Achn197021, Achn351561,
Achn131641, Achn080051, Achn322701, Achn299411, Achn352451, Achn157401, Achn029371, Achn181131, Achn190971, Achn135201, Achn143741, Achn027201, Achn247991, Achn115541, Achn322141, Achn389341, Achn075881, Achn072831, Achn026891, Achn130101, Achn186821, Achn197481, Achn218591, Achn264921, Achn365921,
Achn289831, Achn028671, Achn128611, Achn191151, Achn142501, Achn192481, Achn183071, Achn361341, Achn106731, Achn263111, Achn087351, Achn108701, Achn238871, Achn127711, Achn222061, Achn098401, Achn083851, Achn379831, Achn278571, Achn378351, Achn183621, Achn107241, Achn368091, Achn327511, Achn280441,
Achn103361, Achn108691, Achn131801, Achn347931, Achn024961, Achn271951, Achn103251, Achn157481, Achn097081, Achn070511, Achn084881, Achn001181, Achn350031, Achn038111, Achn013171, Achn271291, Achn159581, Achn211571, Achn333081, Achn187081, Achn097401, Achn160531, Achn220621, Achn374201, Achn226591,
Achn238681, Achn158011, Achn050311, Achn106201, Achn154461, Achn263571, Achn134171, Achn059601, Achn200141, Achn207831, Achn179791, Achn250611, Achn154201, Achn219781, Achn166401, Achn079771, Achn287851, Achn311441, Achn078661, Achn334151, Achn194031, Achn029521, Achn368911, Achn196091, Achn249311,
Achn378971, Achn189041, Achn267931, Achn078031, Achn076251, Achn067261, Achn335071, Achn316401, Achn315071, Achn312031, Achn158241, Achn171971, Achn054681, Achn233791, Achn026821, Achn018761, Achn274681, Achn091151, Achn307061, Achn019731, Achn291201, Achn175631, Achn257461, Achn158441, Achn205241,
Achn319191, Achn335061, Achn222941, Achn023861, Achn362831, Achn171631, Achn349381, Achn096991, Achn160481, Achn057131, Achn081591, Achn124181, Achn177261, Achn288731, Achn146281, Achn389401, Achn185571, Achn099581, Achn250491, Achn264091, Achn362081, Achn143591, Achn078181, Achn377201, Achn232301,
Achn254891, Achn109331, Achn103881, Achn240801, Achn371771, Achn143501, Achn019571, Achn336001, Achn173721, Achn185221, Achn141541, Achn247151, Achn207241, Achn226971, Achn320171, Achn181181, Achn051601, Achn304881, Achn363441, Achn114181, Achn048541, Achn049881, Achn257811, Achn097061, Achn307321,
Achn334671, Achn206101, Achn006681, Achn362951, Achn213181, Achn209041, Achn192791, Achn065801, Achn358001, Achn124401, Achn354391, Achn273191, Achn124091, Achn262061, Achn293681, Achn381001, Achn092461, Achn095561, Achn323541, Achn246281, Achn032681, Achn372801, Achn052611, Achn150741, Achn112451,
Achn247191, Achn343921, Achn112181, Achn107711, Achn307171, Achn282731, Achn305341, Achn131781, Achn204751, Achn110111, Achn118271, Achn339301, Achn214891, Achn323731, Achn041531, Achn147951, Achn085911, Achn203561, Achn268491, Achn291401, Achn271371, Achn232641, Achn277401, Achn294231, Achn344731,
Achn089181, Achn093891, Achn069851, Achn186221, Achn100961, Achn026691, Achn365401, Achn141371, Achn027141, Achn014671, Achn264311, Achn091881, Achn377431, Achn002341, Achn316471, Achn362321, Achn236231, Achn008061, Achn350541, Achn072861, Achn314011, Achn063011, Achn347081, Achn142401, Achn108891,
Achn117451, Achn258681, Achn096921, Achn168821, Achn187991, Achn069841, Achn275461, Achn357621, Achn374371, Achn141261, Achn187751, Achn061661, Achn337421, Achn028571, Achn046681, Achn207711, Achn194551, Achn077311, Achn113631, Achn020701, Achn012731, Achn255111, Achn058151, Achn049601, Achn302011,
Achn294281, Achn133091, Achn272201, Achn181351, Achn234951, Achn075891, Achn263231, Achn261821, Achn313041, Achn138851, Achn115301, Achn157411, Achn231531, Achn365701, Achn371421, Achn384991, Achn050441, Achn171691, Achn273961, Achn249831, Achn292231, Achn047471, Achn061041, Achn133741, Achn328411,
Achn365831, Achn371521, Achn349621, Achn193691, Achn271161, Achn205441, Achn167211, Achn345461, Achn298901, Achn172161, Achn240711, Achn047071, Achn204741, Achn070501, Achn038641, Achn069371, Achn266381, Achn331001, Achn148371, Achn048791, Achn220381, Achn032921, Achn025061, Achn371171, Achn128521,
Achn180611, Achn063321, Achn327011, Achn141491, Achn125891, Achn221741, Achn191991, Achn360881, Achn127491, Achn141341, Achn163771
